A KEGG organism pathway
Organism: Corallococcus exiguus (Prokaryotes > Bacteria > Myxococcota > Corallococcus)
Genes are placed on KEGG's reference pathway by orthology. The organism may not use every step.

[Reactions]
- Benzoyl phosphate => Benzoate. Benzoyl phosphate + H2O <=> Benzoate + Orthophosphate (R01421, EC 3.6.1.7). Catalysed by acylphosphatase: ACN6A2_27565.
- Vanillate => 3,4-Dihydroxybenzoate. Vanillate + Oxygen + NADH + H+ <=> 3,4-Dihydroxybenzoate + NAD+ + H2O + Formaldehyde (R05274, EC 1.14.13.82). Catalysed by vanillate monooxygenase ferredoxin subunit: ACN6A2_16575.
- Hydroxylaminobenzene => 2-Aminophenol. 2-Aminophenol <=> Hydroxylaminobenzene (R05383, EC 5.4.4.1). Catalysed by (hydroxyamino)benzene mutase: ACN6A2_28900.
- Links Ferulate and Feruloyl-CoA. Ferulate + CoA + ATP <=> Feruloyl-CoA + Products of ATP breakdown (R05744, EC 6.2.1.34). Catalysed by trans-feruloyl-CoA synthase: ACN6A2_18985, ACN6A2_19010.
- Thiobenzamide => Thiobenzamide S-oxide. Thiobenzamide + Oxygen + NADPH + H+ <=> Thiobenzamide S-oxide + NADP+ + H2O (R07836, EC 1.14.13.-). Catalysed by monooxygenase: ACN6A2_37980.
- Thiobenzamide S-oxide => Thiobenzamide S,S-dioxide. Thiobenzamide S-oxide + NADPH + H+ + Oxygen <=> Thiobenzamide S,S-dioxide + NADP+ + H2O (R07837, EC 1.14.13.-). Catalysed by monooxygenase: ACN6A2_37980.
- Benzamide => Benzoate. Benzamide + H2O <=> Benzoate + Ammonia (R05590, EC 3.5.1.4). Catalysed by amidase: ACN6A2_06345, ACN6A2_29775.

The pathway described above: Aminobenzoate degradation - Corallococcus exiguus
KEGG pathway cexi00627
Class: Metabolism > Xenobiotics biodegradation and metabolism
